Organism: Orrella dioscoreae. Proteins placed by automatic annotation (unreviewed entries).

Sub-pathway: glutaryl-CoA from L-lysine
Step 6 of 6: dihydrolipoyllysine-residue succinyltransferase (EC 2.3.1.61). Genes: ODI_R2875 (A0A1C3K0E6)
  N(6)-[(R)-dihydrolipoyl]-L-lysyl-[protein] + succinyl-CoA = N(6)-[(R)-S(8)-succinyldihydrolipoyl]-L-lysyl-[protein] + CoA [RHEA:15213]

Pathway: L-lysine degradation via saccharopine pathway (amino-acid degradation) in Orrella dioscoreae.
